Organism: Arcobacter nitrofigilis DSM 7299, genome GCF_000092245.1 (Campylobacterota); 11 of 11 orthologous groups of one pathway present.

- MurA, UDP-N-acetylglucosamine enolpyruvyl transferase (COG0766; EC 2.5.1.7): ARNIT_RS11425 (WP_013136090.1, 421 aa)
- MurB, UDP-N-acetylmuramate dehydrogenase (COG0812; 1.3.1.98): ARNIT_RS14900 (WP_013136756.1, 259 aa)
- MurC, UDP-N-acetylmuramate-alanine ligase (COG0773; EC 6.3.2.8): ARNIT_RS14290 (WP_013136637.1, 436 aa)
- MurD, UDP-N-acetylmuramoylalanine-D-glutamate ligase (COG0771; EC 6.3.2.9): ARNIT_RS13150 (WP_013136419.1, 384 aa)
- MurE, UDP-N-acetylmuramyl tripeptide synthase (COG0769; EC 6.3.2.13): ARNIT_RS03880 (WP_013134580.1, 425 aa)
- MurF, UDP-N-acetylmuramyl pentapeptide synthase (COG0770; EC 6.3.2.10): ARNIT_RS05430 (WP_013134892.1, 478 aa)
- Rfe, UDP-N-acetylmuramyl pentapeptide phosphotransferase/UDP-N-acetylglucosamine-1-phosphate transferase (COG0472; EC 2.7.8.13): ARNIT_RS12685 (WP_013136334.1, 320 aa), ARNIT_RS13155 (WP_013136420.1, 353 aa)
- MurG, UDP-N-acetylglucosamine:LPS N-acetylglucosamine transferase (COG0707; EC 2.4.1.227): ARNIT_RS13205 (WP_013136430.1, 344 aa)
- MurI, Glutamate racemase (COG0796; EC 5.1.1.3): ARNIT_RS13755 (WP_013136529.1, 266 aa)
- DdlA, D-alanine-D-alanine ligase (COG1181; EC 6.3.2.4): ARNIT_RS05420 (WP_013134890.1, 344 aa), ARNIT_RS12005 (WP_013136200.1, 330 aa)
- Alr, Alanine racemase (COG0787; EC 5.1.1.1): ARNIT_RS04755 (WP_013134756.1, 399 aa), ARNIT_RS05685 (WP_013134942.1, 340 aa)

Pathway or system: Mureine biosynthesis.
